7-cyano-7-deazaguanine biosynthesis in Brucella gallinifaecis

Class: Purine metabolism. Proteins placed by automatic annotation (unreviewed entries).

Member: 6-carboxytetrahydropterin synthase (EC 4.1.2.50). Genes: queD (FHY56_12190, A0A502BM99)
  7,8-dihydroneopterin 3'-triphosphate + H2O = 6-carboxy-5,6,7,8-tetrahydropterin + triphosphate + acetaldehyde + 2 H(+) [RHEA:27966]
Member: 7-carboxy-7-deazaguanine synthase (EC 4.3.99.3). Genes: queE (FHY56_12195, A0A502BJV7)
  6-carboxy-5,6,7,8-tetrahydropterin + H(+) = 7-carboxy-7-carbaguanine + NH4(+) [RHEA:27974]
Member: 7-cyano-7-deazaguanine synthase (EC 6.3.4.20). Genes: queC (FHY56_12185, A0A502BLE7)
  7-carboxy-7-carbaguanine + NH4(+) + 2 ATP = 7-cyano-7-carbaguanine + 2 AMP + 2 diphosphate + 2 H(+) [RHEA:27982]
